NDUFS8: predicted functional interactions
Reactome functional interaction network. Organism: Homo sapiens.

NDUFS8 has a predicted functional interaction (classifier score) with COQ9 (0.91), COX4I1 (0.93), COX5A (0.92), COX5B (0.89), COX6B1 (0.89), COX7A1 (0.90), CYC1 (0.93), MDH2 (0.92), MT-ND4L (0.91), NDUFA4 (0.90), NNT (0.89), SDHA (0.94), SDHB (0.94), SURF1 (0.92), TMEM70 (0.89), UQCR10 (0.95), UQCRB (0.95), UQCRC1 (0.92), UQCRC2 (0.89), UQCRFS1 (0.97), UQCRH (0.92).